Glycolysis / Gluconeogenesis - Sagittula sp. MA-2
KEGG pathway sagz00010
Organism: Sagittula sp. MA-2 (Prokaryotes > Bacteria > Alphaproteobacteria > Sagittula)
Derived from the reference map by orthology, which does not show that the pathway is active here.
Class: Metabolism > Carbohydrate metabolism

## Glycolysis (Embden-Meyerhof pathway), glucose => pyruvate (module M00001, complete in this genome)
1) alpha-D-Glucose => alpha-D-Glucose 6-phosphate. ATP + alpha-D-Glucose <=> ADP + alpha-D-Glucose 6-phosphate (R01786, EC 2.7.1.2). Catalysed by glucokinase: QNI11_08460.
2) alpha-D-Glucose 6-phosphate <=> D-Fructose 6-phosphate (R13199, EC 5.3.1.9). Catalysed by glucose-6-phosphate isomerase: pgi (QNI11_09035); glucose-6-phosphate isomerase, archaeal: QNI11_10255.
3) D-Fructose 6-phosphate => D-Fructose 1,6-bisphosphate. ATP + D-Fructose 6-phosphate <=> ADP + D-Fructose 1,6-bisphosphate (R00756, EC 2.7.1.11). Catalysed by 6-phosphofructokinase 2: QNI11_21110.
4) D-Fructose 1,6-bisphosphate <=> Glycerone phosphate + D-Glyceraldehyde 3-phosphate (R01068, EC 4.1.2.13). Catalysed by fructose-bisphosphate aldolase, class I: QNI11_08120.
5) Glycerone phosphate <=> D-Glyceraldehyde 3-phosphate. D-Glyceraldehyde 3-phosphate <=> Glycerone phosphate (R01015, EC 5.3.1.1). Catalysed by triosephosphate isomerase (TIM): tpiA (QNI11_11575).
6) D-Glyceraldehyde 3-phosphate <=> 3-Phospho-D-glyceroyl phosphate. D-Glyceraldehyde 3-phosphate + Orthophosphate + NAD+ <=> 3-Phospho-D-glyceroyl phosphate + NADH + H+ (R01061, EC 1.2.1.12). Catalysed by glyceraldehyde 3-phosphate dehydrogenase (phosphorylating): gap (QNI11_09410), gap (QNI11_12890).
7) 3-Phospho-D-glyceroyl phosphate <=> 3-Phospho-D-glycerate. ATP + 3-Phospho-D-glycerate <=> ADP + 3-Phospho-D-glyceroyl phosphate (R01512, EC 2.7.2.3). Catalysed by phosphoglycerate kinase: QNI11_08060.
8) 3-Phospho-D-glycerate <=> 2-Phospho-D-glycerate. 2-Phospho-D-glycerate <=> 3-Phospho-D-glycerate (R01518, EC 5.4.2.12). Catalysed by 2,3-bisphosphoglycerate-independent phosphoglycerate mutase: gpmI (QNI11_20175).
9) 2-Phospho-D-glycerate <=> Phosphoenolpyruvate. 2-Phospho-D-glycerate <=> Phosphoenolpyruvate + H2O (R00658, EC 4.2.1.11). Catalysed by enolase 1/2/3: eno (QNI11_08450).
10) Phosphoenolpyruvate => Pyruvate. ATP + Pyruvate <=> ADP + Phosphoenolpyruvate (R00200, EC 2.7.1.40). Catalysed by pyruvate kinase: pyk (QNI11_18290).

## Gluconeogenesis, oxaloacetate => fructose-6P (module M00003, complete in this genome)
1) Oxaloacetate => Phosphoenolpyruvate. ATP + Oxaloacetate <=> ADP + Phosphoenolpyruvate + CO2 (R00341, EC 4.1.1.49). Catalysed by phosphoenolpyruvate carboxykinase (ATP): QNI11_00200.
2) Phosphoenolpyruvate <=> 2-Phospho-D-glycerate. Reaction R00658 (eno), as in step 9 of module M00001.
3) 2-Phospho-D-glycerate <=> 3-Phospho-D-glycerate. Reaction R01518 (gpmI), as in step 8 of module M00001.
4) 3-Phospho-D-glycerate <=> 3-Phospho-D-glyceroyl phosphate. Reaction R01512 (QNI11_08060), as in step 7 of module M00001.
5) 3-Phospho-D-glyceroyl phosphate <=> D-Glyceraldehyde 3-phosphate. Reaction R01061 (gap), as in step 6 of module M00001.
6) D-Glyceraldehyde 3-phosphate <=> Glycerone phosphate. Reaction R01015 (tpiA), as in step 5 of module M00001.
7) Glycerone phosphate + D-Glyceraldehyde 3-phosphate <=> D-Fructose 1,6-bisphosphate. Reaction R01068 (QNI11_08120), as in step 4 of module M00001.
8) D-Fructose 1,6-bisphosphate => D-Fructose 6-phosphate. D-Fructose 1,6-bisphosphate + H2O <=> D-Fructose 6-phosphate + Orthophosphate (R00762, EC 3.1.3.11). Catalysed by fructose-1,6-bisphosphatase I: QNI11_10110; fructose-1,6-bisphosphatase II / sedoheptulose-1,7-bisphosphatase: glpX (QNI11_15790).

## Pyruvate oxidation, pyruvate => acetyl-CoA (module M00307, complete in this genome)
1) Pyruvate + Thiamin diphosphate => 2-(alpha-Hydroxyethyl)thiamine diphosphate. Pyruvate + Thiamin diphosphate <=> 2-(alpha-Hydroxyethyl)thiamine diphosphate + CO2 (R00014, EC 1.2.4.1). Catalysed by pyruvate dehydrogenase E1 component subunit alpha: pdhA (QNI11_08040); pyruvate dehydrogenase E1 component subunit beta: QNI11_08030; pyruvate dehydrogenase E1 component: aceE (QNI11_20360), mdeB (QNI11_24435).
2) 2-(alpha-Hydroxyethyl)thiamine diphosphate + Enzyme N6-(lipoyl)lysine <=> [Dihydrolipoyllysine-residue acetyltransferase] S-acetyldihydrolipoyllysine + Thiamin diphosphate (R03270, EC 1.2.4.1). Catalysed by pyruvate dehydrogenase E1 component subunit alpha: pdhA; pyruvate dehydrogenase E1 component subunit beta: QNI11_08030; pyruvate dehydrogenase E1 component: aceE, mdeB.
3) [Dihydrolipoyllysine-residue acetyltransferase] S-acetyldihydrolipoyllysine <=> Acetyl-CoA + Enzyme N6-(dihydrolipoyl)lysine. Acetyl-CoA + Enzyme N6-(dihydrolipoyl)lysine <=> CoA + [Dihydrolipoyllysine-residue acetyltransferase] S-acetyldihydrolipoyllysine (R02569, EC 2.3.1.12). Catalysed by pyruvate dehydrogenase E2 component (dihydrolipoyllysine-residue acetyltransferase): QNI11_08020, aceF (QNI11_20355), QNI11_24430.
Alternative to steps 1-3: Pyruvate => Acetyl-CoA. Pyruvate + CoA + NAD+ <=> Acetyl-CoA + CO2 + NADH + H+ (R00209, EC 1.2.1.104). Catalysed by pyruvate dehydrogenase E1 component subunit alpha: pdhA; pyruvate dehydrogenase E1 component subunit beta: QNI11_08030; pyruvate dehydrogenase E1 component: aceE, mdeB; dihydrolipoyl dehydrogenase: lpdA (QNI11_04485), lpdA (QNI11_08850), lpdA (QNI11_20350), QNI11_22885; pyruvate dehydrogenase E2 component (dihydrolipoyllysine-residue acetyltransferase): QNI11_08020, aceF, QNI11_24430.
4) Enzyme N6-(dihydrolipoyl)lysine <=> Enzyme N6-(lipoyl)lysine. Enzyme N6-(dihydrolipoyl)lysine + NAD+ <=> Enzyme N6-(lipoyl)lysine + NADH + H+ (R07618, EC 1.8.1.4). Catalysed by dihydrolipoyl dehydrogenase: lpdA, QNI11_22885.

## Further reactions
alpha-D-Glucose <=> beta-D-Glucose (R01602, EC 5.1.3.3). Catalysed by aldose 1-epimerase: QNI11_11800.
beta-D-Glucose => beta-D-Glucose 6-phosphate. ATP + beta-D-Glucose <=> ADP + beta-D-Glucose 6-phosphate (R01600, EC 2.7.1.2). Catalysed by glucokinase: QNI11_08460.
alpha-D-Glucose 6-phosphate <=> beta-D-Glucose 6-phosphate (R02739, EC 5.3.1.9). Catalysed by glucose-6-phosphate isomerase: pgi; glucose-6-phosphate isomerase, archaeal: QNI11_10255.
alpha-D-Glucose 6-phosphate <=> beta-D-Fructose 6-phosphate (R02740, EC 5.3.1.9). Catalysed by glucose-6-phosphate isomerase: pgi; glucose-6-phosphate isomerase, archaeal: QNI11_10255.
Pyruvate <=> Phosphoenolpyruvate. ATP + Pyruvate + Orthophosphate <=> AMP + Phosphoenolpyruvate + Diphosphate (R00206, EC 2.7.9.1). Catalysed by pyruvate, orthophosphate dikinase: QNI11_07520.
Acetate => Acetyl-CoA. ATP + Acetate + CoA <=> AMP + Diphosphate + Acetyl-CoA (R00235, EC 6.2.1.1). Catalysed by acetyl-CoA synthetase: acs (QNI11_05225), QNI11_12725, acs (QNI11_13800), QNI11_26095.
Acetaldehyde <=> Acetate. Acetaldehyde + NAD+ + H2O <=> Acetate + NADH + H+ (R00710, EC 1.2.1.3). Catalysed by aldehyde dehydrogenase (NAD+): QNI11_04165, QNI11_10215.
(S)-Lactate <=> Pyruvate. (S)-Lactate + NAD+ <=> Pyruvate + NADH + H+ (R00703, EC 1.1.1.27). Catalysed by L-lactate dehydrogenase: QNI11_19375.
Ethanol <=> Acetaldehyde. Ethanol + NAD+ <=> Acetaldehyde + NADH + H+ (R00754, EC 1.1.1.1). Catalysed by S-(hydroxymethyl)glutathione dehydrogenase / alcohol dehydrogenase: QNI11_20595, QNI11_23540; alcohol dehydrogenase, propanol-preferring: QNI11_20590.
D-Glucose 1-phosphate <=> alpha-D-Glucose 6-phosphate (R00959, EC 5.4.2.2). Catalysed by phosphoglucomutase: QNI11_22530.
Ethanol <=> Acetaldehyde. Ethanol + 2 Ferricytochrome c <=> 2 Ferrocytochrome c + Acetaldehyde + 2 H+ (R05198, EC 1.1.2.8). Catalysed by alcohol dehydrogenase (cytochrome c): QNI11_09445.

## Modules complete in this genome
Glycolysis, core module involving three-carbon compounds (M00002)
Gluconeogenesis, oxaloacetate => fructose-6P (M00003)
Glycolysis (Embden-Meyerhof pathway), glucose => pyruvate (M00001)
Pyruvate oxidation, pyruvate => acetyl-CoA (M00307)
